EMBL GEMs Dyella japonica UNC79MFTsu3 2: Fructose and mannose metabolism
Organism: Dyella japonica UNC79MFTsu3 2
3 reactions and 2 genes.
The model file names no subsystems; reactions are grouped by the subsystem or pathway that their identifiers have in BiGG, VMH, KEGG or MetaCyc, so a group may be only a fragment of its pathway.

reaction | equation | compartment | EC | gene rule | PMID
D Fructose 1 phosphate D glyceraldehyde 3 phosphate lyase | D-Fructose 1-phosphate <=> Dihydroxyacetone phosphate + D-Glyceraldehyde | cytosol | 4.1.2.13 | WP_051548892.1 | -
Mannose 1 phosphate guanylyltransferase | GTP + H+ + D-Mannose 1-phosphate => GDP-D-mannose + Diphosphate | cytosol | 2.7.7.13 | WP_026635557.1 | -
D sorbitol dehydrogenase  D fructose producing | NAD+ + D-Sorbitol => D-Fructose + H+ + NADH | cytosol | 1.1.1.15 | - | -